NADH dehydrogenase in Candidatus Ruthia magnifica Cm Calyptogena magnifica

Genome GCF_000015105.1 (Gammaproteobacteria); 14 of 15 orthologous groups present.

- NuoB, NADH:ubiquinone oxidoreductase 20 kD subunit (chain B) or related Fe-S oxidoreductase (COG0377; EC 7.1.1.2): RMAG_RS01225 (WP_011737645.1, 159 aa)
- NuoD, NADH:ubiquinone oxidoreductase 49 kD subunit (chain D) (COG0649; EC 7.1.1.2): RMAG_RS01235 (WP_011737647.1, 417 aa)
- NuoK, NADH:ubiquinone oxidoreductase subunit 11 or 4L (chain K) (COG0713; EC 7.1.1.2): RMAG_RS01270 (WP_011737654.1, 101 aa)
- NuoA, NADH:ubiquinone oxidoreductase subunit 3 (chain A) (COG0838; EC 7.1.1.2): RMAG_RS01220 (WP_011737644.1, 118 aa)
- NuoJ, NADH:ubiquinone oxidoreductase subunit 6 (chain J) (COG0839; EC 7.1.1.2): RMAG_RS01265 (WP_011737653.1, 202 aa)
- NuoC, NADH:ubiquinone oxidoreductase 27 kD subunit (chain C) (COG0852; EC 7.1.1.2): RMAG_RS01230 (WP_011737646.1, 204 aa)
- NuoH, NADH:ubiquinone oxidoreductase subunit 1 (chain H) (COG1005; EC 7.1.1.2): RMAG_RS01255 (WP_011737651.1, 357 aa)
- NuoN, NADH:ubiquinone oxidoreductase subunit 2 (chain N) (COG1007; EC 7.1.1.2): RMAG_RS01285 (WP_011737657.1, 484 aa)
- NuoM, NADH:ubiquinone oxidoreductase subunit 4 (chain M) (COG1008; EC 7.1.1.2): RMAG_RS01280 (WP_011737656.1, 501 aa)
- NuoL, Membrane H+-translocase/NADH:ubiquinone oxidoreductase subunit 5 (chain L)/Multisubunit Na+/H+ antiporter, MnhA subunit (COG1009; EC 7.1.1.2): RMAG_RS01275 (WP_011737655.1, 653 aa)
- NuoG, NADH dehydrogenase/NADH:ubiquinone oxidoreductase 75 kD subunit (chain G) (COG1034; EC 7.1.1.2): RMAG_RS01250 (WP_011737650.1, 753 aa)
- NuoI, Formate hydrogenlyase subunit 6/NADH:ubiquinone oxidoreductase 23 kD subunit (chain I) (COG1143; EC 7.1.1.2): RMAG_RS01260 (WP_011737652.1, 163 aa), RMAG_RS01590 (WP_011737714.1, 77 aa)
- NuoF, NADH:ubiquinone oxidoreductase, NADH-binding 51 kD subunit (chain F) (COG1894; EC 7.1.1.2): RMAG_RS01245 (WP_011737649.1, 422 aa)
- NuoE, NADH:ubiquinone oxidoreductase 24 kD subunit (chain E) (COG1905; EC 7.1.1.2): RMAG_RS01240 (WP_011737648.1, 157 aa)
Not found in this genome: NDUFA12 (COG3761)
